MapMan bin: Vesicle trafficking > post-Golgi trafficking > vesicle tethering > GARP/EARP complexes > component VPS51/UNH
Species: Acer truncatum
Database: MapMan bin assignment (PLAZA 5.0)
Identifier: 22.3.4.8.1
Parent bin: Vesicle trafficking > post-Golgi trafficking > vesicle tethering > GARP/EARP complexes

Genes assigned to this bin (2):
- Atru.chr5.1002
- Atru.chr5.1003
